Citric Acid Cycle in Enterococcus rivorum LMG 25899
Subsystem of EMBL GEMs Enterococcus rivorum LMG 25899, a genome-scale metabolic model of Enterococcus rivorum LMG 25899. It holds 9 reactions and 9 genes.
The model file names no subsystems; reactions are grouped by the subsystem or pathway that their identifiers have in BiGG, VMH, KEGG or MetaCyc, so a group may be only a fragment of its pathway.

reaction | equation | compartment | EC | gene rule | PMID
AKGDb: Oxoglutarate dehydrogenase (dihydrolipoamide S-succinyltransferase) | CoA + S Succinyldihydrolipoamide → Succinyl-CoA + Dihydrolipoamide | cytosol | 2.3.1.61 | - | -
FRD3: Fumarate reductase | 2-Demethylmenaquinol 8 + Fumarate → 2-Demethylmenaquinone 8 + Succinate | cytosol | 1.3.99.1 | - | -
FUM: Fumarase | Fumarate + H2O ⇌ L-Malate | cytosol | 4.2.1.2 | WP_069696909.1 | -
MDH: Malate dehydrogenase | L-Malate + NAD+ ⇌ H+ + NADH + Oxaloacetate | cytosol | 1.1.1.37 | WP_069699615.1 | -
CS: Citrate synthase | Acetyl-CoA + H2O + Oxaloacetate → Citrate + CoA + H+ | cytosol | 2.3.3.3 | WP_069698109.1 | -
ACONT: Aconitase | Citrate ⇌ Isocitrate | cytosol | 4.2.1.3 | WP_069698108.1 | -
ICDHyr: Isocitrate dehydrogenase (NADP) | Isocitrate + NADP+ ⇌ 2-Oxoglutarate + CO2 + NADPH | cytosol | 1.1.1.42 | WP_069698110.1 | -
OXGDC: 2 oxoglutarate decarboxylase | 2-Oxoglutarate + H+ → CO2 + Succinic semialdehyde | cytosol | 4.1.1.71 | WP_069697026.1 | -
CITL: Citrate lyase | Citrate → Acetate + Oxaloacetate | cytosol | 4.1.3.6 | WP_069697565.1 and WP_069697566.1 and WP_069697567.1 | -